D-gluconate degradation in Erythrocercus mccallii

Class: Carbohydrate acid metabolism. Proteins placed by automatic annotation (unreviewed entries).

Member: gluconokinase (EC 2.7.1.12). Genes: Idnk (ERYMCC_R09488, A0A7K5P5D5)
  D-gluconate + ATP = 6-phospho-D-gluconate + ADP + H(+) [RHEA:19433]
